Organism: Setaria italica
Source: MapMan bin assignment (PLAZA 5.0)

Genes assigned to this bin (1):
- Seita.4G204300

MapMan bin: Protein translocation > chloroplast > outer envelope TOC translocation system > regulatory kinase (KOG1)
Identifier: 23.1.2.6
Parent bin: Protein translocation > chloroplast > outer envelope TOC translocation system
